# Folate biosynthesis - Capsulimonas corticalis
KEGG pathway ccot00790
Organism: Capsulimonas corticalis (Prokaryotes > Bacteria > Armatimonadota > Capsulimonas)
Projected from a reference pathway through KEGG orthologs, so not all of it need apply to this organism.
Class: Metabolism > Metabolism of cofactors and vitamins

Tetrahydrofolate biosynthesis, GTP => THF (module M00126, partly present)
Step 1: GTP => Formamidopyrimidine nucleoside triphosphate. GTP + H2O <=> Formamidopyrimidine nucleoside triphosphate (R00428, EC 3.5.4.16). Catalysed by GTP cyclohydrolase IA: folE (CCAX7_52180).
Step 2: Formamidopyrimidine nucleoside triphosphate => 2,5-Diaminopyrimidine nucleoside triphosphate. Formamidopyrimidine nucleoside triphosphate + H2O <=> 2,5-Diaminopyrimidine nucleoside triphosphate + Formate (R05046, EC 3.5.4.16). Catalysed by GTP cyclohydrolase IA: folE.
Step 3: 2,5-Diaminopyrimidine nucleoside triphosphate <=> 2,5-Diamino-6-(5'-triphosphoryl-3',4'-trihydroxy-2'-oxopentyl)-amino-4-oxopyrimidine (R05048, EC 3.5.4.16). Catalysed by GTP cyclohydrolase IA: folE.
Step 4: 2,5-Diamino-6-(5'-triphosphoryl-3',4'-trihydroxy-2'-oxopentyl)-amino-4-oxopyrimidine => 7,8-Dihydroneopterin 3'-triphosphate. 7,8-Dihydroneopterin 3'-triphosphate + H2O <=> 2,5-Diamino-6-(5'-triphosphoryl-3',4'-trihydroxy-2'-oxopentyl)-amino-4-oxopyrimidine (R04639, EC 3.5.4.16). Catalysed by GTP cyclohydrolase IA: folE.
Step 5: 7,8-Dihydroneopterin 3'-triphosphate => Dihydroneopterin phosphate. Reaction R04638. No gene is listed for this step.
Step 6: Dihydroneopterin phosphate => 7,8-Dihydroneopterin. Reaction R04621. No gene is listed for this step.
- Alternative to steps 5-6: 7,8-Dihydroneopterin 3'-triphosphate => 7,8-Dihydroneopterin. 7,8-Dihydroneopterin 3'-triphosphate + 3 H2O <=> 7,8-Dihydroneopterin + 3 Orthophosphate (R04620, EC 3.1.3.1). Catalysed by alkaline phosphatase: CCAX7_27540.
Step 7: 7,8-Dihydroneopterin => 6-(Hydroxymethyl)-7,8-dihydropterin. Reaction R03504. No gene is listed for this step.
Step 8: 6-(Hydroxymethyl)-7,8-dihydropterin => 6-Hydroxymethyl-7,8-dihydropterin diphosphate. ATP + 6-(Hydroxymethyl)-7,8-dihydropterin <=> AMP + 6-Hydroxymethyl-7,8-dihydropterin diphosphate (R03503, EC 2.7.6.3). Catalysed by 2-amino-4-hydroxy-6-hydroxymethyldihydropteridine diphosphokinase: CCAX7_58460.
Step 9: From the product of step 7: 6-(Hydroxymethyl)-7,8-dihydropterin => Dihydropteroate. 6-(Hydroxymethyl)-7,8-dihydropterin + 4-Aminobenzoate <=> Dihydropteroate + H2O (R03066, EC 2.5.1.15). Catalysed by dihydropteroate synthase: folP (CCAX7_000960).
Step 10: From the product of step 8: 6-Hydroxymethyl-7,8-dihydropterin diphosphate => Dihydropteroate. 6-Hydroxymethyl-7,8-dihydropterin diphosphate + 4-Aminobenzoate <=> Diphosphate + Dihydropteroate (R03067, EC 2.5.1.15). Catalysed by dihydropteroate synthase: folP.
Step 11: Dihydropteroate => Dihydrofolate. ATP + Dihydropteroate + L-Glutamate <=> ADP + Orthophosphate + Dihydrofolate (R02237, EC 6.3.2.12, 6.3.2.17). Catalysed by dihydrofolate synthase / folylpolyglutamate synthase: CCAX7_22360.
Step 12: Dihydrofolate <=> Tetrahydrofolate. Reaction R00936 or R00939. No gene is listed for this step.

PreQ1 biosynthesis, GTP => 7-Aminomethyl-7-deazaguanine (module M00988, partly present)
Step 1: GTP => Formamidopyrimidine nucleoside triphosphate. Reaction R00428 (folE), as in step 1 of module M00126.
Step 2: Formamidopyrimidine nucleoside triphosphate => 2,5-Diaminopyrimidine nucleoside triphosphate. Reaction R05046 (folE), as in step 2 of module M00126.
Step 3: 2,5-Diaminopyrimidine nucleoside triphosphate => 2,5-Diamino-6-(5'-triphosphoryl-3',4'-trihydroxy-2'-oxopentyl)-amino-4-oxopyrimidine. Reaction R05048 (folE), as in step 3 of module M00126.
Step 4: 2,5-Diamino-6-(5'-triphosphoryl-3',4'-trihydroxy-2'-oxopentyl)-amino-4-oxopyrimidine => 7,8-Dihydroneopterin 3'-triphosphate. Reaction R04639 (folE), as in step 4 of module M00126.
Step 5: 7,8-Dihydroneopterin 3'-triphosphate => 6-Carboxy-5,6,7,8-tetrahydropterin. 7,8-Dihydroneopterin 3'-triphosphate + H2O <=> 6-Carboxy-5,6,7,8-tetrahydropterin + Acetaldehyde + Triphosphate (R09959, EC 4.1.2.50). Catalysed by 6-pyruvoyltetrahydropterin/6-carboxytetrahydropterin synthase: queD (CCAX7_43480).
Step 6: 6-Carboxy-5,6,7,8-tetrahydropterin => 7-Carboxy-7-carbaguanine. 6-Carboxy-5,6,7,8-tetrahydropterin <=> 7-Carboxy-7-carbaguanine + Ammonia (R10002, EC 4.3.99.3). Catalysed by 7-carboxy-7-deazaguanine synthase: queE (CCAX7_28910).
Step 7: 7-Carboxy-7-carbaguanine => 7-Cyano-7-carbaguanine. Reaction R09978. No gene is listed for this step.
Step 8: 7-Cyano-7-carbaguanine => 7-Aminomethyl-7-carbaguanine. Reaction R07605. No gene is listed for this step.

Molybdenum cofactor biosynthesis, GTP => molybdenum cofactor (module M00880, partly present)
Step 1: GTP => (8S)-3',8-Cyclo-7,8-dihydroguanosine 5'-triphosphate. GTP + S-Adenosyl-L-methionine + Reduced acceptor <=> (8S)-3',8-Cyclo-7,8-dihydroguanosine 5'-triphosphate + 5'-Deoxyadenosine + L-Methionine + Acceptor (R09394, EC 4.1.99.22). Catalysed by GTP 3',8-cyclase: moaA (CCAX7_42730).
Step 2: (8S)-3',8-Cyclo-7,8-dihydroguanosine 5'-triphosphate => Precursor Z. (8S)-3',8-Cyclo-7,8-dihydroguanosine 5'-triphosphate + H2O <=> Precursor Z + Diphosphate (R11372, EC 4.6.1.17). Catalysed by cyclic pyranopterin monophosphate synthase: moaC (CCAX7_42720).
Step 3: Precursor Z => Molybdopterin. Precursor Z + 2 Thiocarboxy-[sulfur-carrier protein] <=> Molybdopterin + 2 Sulfur-carrier protein (R09395, EC 2.8.1.12). Catalysed by molybdopterin synthase catalytic subunit: CCAX7_29310.
Step 4: Molybdopterin => Adenylated molybdopterin. Reaction R09726. No gene is listed for this step.
Step 5: Adenylated molybdopterin => Molybdoenzyme molybdenum cofactor. Adenylated molybdopterin + Molybdate <=> Molybdoenzyme molybdenum cofactor + AMP + H2O (R09735, EC 2.10.1.1). Catalysed by molybdopterin molybdotransferase: moeA (CCAX7_42700).

Further reactions
- GTP => 2,5-Diamino-6-(5-phospho-D-ribosylamino)pyrimidin-4(3H)-one. GTP + 4 H2O <=> Formate + 2,5-Diamino-6-(5-phospho-D-ribosylamino)pyrimidin-4(3H)-one + 2 Orthophosphate (R00425, EC 3.5.4.25). Catalysed by 3,4-dihydroxy 2-butanone 4-phosphate synthase / GTP cyclohydrolase II: ribBA (CCAX7_33150).
- 7,8-Dihydroneopterin 3'-triphosphate => 6-Pyruvoyltetrahydropterin. 7,8-Dihydroneopterin 3'-triphosphate <=> 6-Pyruvoyltetrahydropterin + Triphosphate (R04286, EC 4.2.3.12). Catalysed by 6-pyruvoyltetrahydropterin/6-carboxytetrahydropterin synthase: queD.
- Tetrahydrofolate <=> THF-L-glutamate. ATP + Tetrahydrofolate + L-Glutamate <=> ADP + Orthophosphate + THF-L-glutamate (R00942, EC 6.3.2.17). Catalysed by dihydrofolate synthase / folylpolyglutamate synthase: CCAX7_22360.
- 4a-Hydroxytetrahydrobiopterin => Dihydrobiopterin. 4a-Hydroxytetrahydrobiopterin <=> Dihydrobiopterin + H2O (R04734, EC 4.2.1.96). Catalysed by 4a-hydroxytetrahydrobiopterin dehydratase: CCAX7_47630.
- Molybdoenzyme molybdenum cofactor => Cytidylyl molybdenum cofactor. Molybdoenzyme molybdenum cofactor + CTP <=> Cytidylyl molybdenum cofactor + Diphosphate (R11582, EC 2.7.7.76). Catalysed by molybdenum cofactor cytidylyltransferase: CCAX7_008260.
- Chorismate => 4-Amino-4-deoxychorismate. Chorismate + L-Glutamine <=> 4-Amino-4-deoxychorismate + L-Glutamate (R01716, EC 2.6.1.85). Catalysed by para-aminobenzoate synthetase / 4-amino-4-deoxychorismate lyase: CCAX7_006280.
- 4-Amino-4-deoxychorismate => 4-Aminobenzoate. 4-Amino-4-deoxychorismate <=> 4-Aminobenzoate + Pyruvate (R05553, EC 4.1.3.38). Catalysed by para-aminobenzoate synthetase / 4-amino-4-deoxychorismate lyase: CCAX7_006280.
- THF-polyglutamate <=> THF-polyglutamate. ATP + THF-polyglutamate(n) + L-Glutamate <=> ADP + Orthophosphate + THF-polyglutamate(n+1) (R04241, EC 6.3.2.17). Catalysed by dihydrofolate synthase / folylpolyglutamate synthase: CCAX7_22360.
